tetrahydrofolate biosynthesis

Organism: Ruegeria pomeroyi DSS-3
Source: RPOM246200Cyc 24.0 (computationally predicted pathway/genome database)

Identifier: PWY-6614
Synonyms: folic acid biosynthesis; folate biosynthesis; THF biosynthesis
Pathway class: Folate Biosynthesis
Linked pathways: a tetrahydrofolate -> folate polyglutamylation; 4-aminobenzoate -> 4-aminobenzoate biosynthesis; 5,6,7,8-tetrahydrofolate -> folate transformations I -> folate polyglutamylation
Evidence: computational

Reactions in order:
1. (7,8-dihydropterin-6-yl)methyl diphosphate + 4-aminobenzoate => 7,8-dihydropteroate + diphosphate (EC 2.5.1.15; H2PTEROATESYNTH-RXN)
   enzyme: dihydropteroate synthase, encoded by SPO_RS06950; evidence: computational, PMID 15189570
2. L-glutamate + 7,8-dihydropteroate + ATP => H+ + 7,8-dihydrofolate monoglutamate + phosphate + ADP (EC 6.3.2.12; DIHYDROFOLATESYNTH-RXN)
   enzyme: bifunctional folylpolyglutamate synthase/dihydrofolate synthase, encoded by SPO_RS19375
3. a 7,8-dihydrofolate + NADPH + H+ => a tetrahydrofolate + NADP+ (EC 1.5.1.3; DIHYDROFOLATEREDUCT-RXN)
   no enzyme is linked to this step in the database

Genes (2): SPO_RS06950, SPO_RS19375
